2666100.4 (emmamglass/ProbioticsAndWomensHealth): genome-scale metabolic model of Neisseria brasiliensis
File 2666100.4.sbml in the GitHub repository emmamglass/ProbioticsAndWomensHealth.

The model has 1090 reactions, 1192 metabolites and 794 genes. Metabolites by compartment: cytosol 1144, extracellular 48.
The model file names no subsystems; reactions are grouped by the subsystem or pathway that their identifiers have in BiGG, VMH, KEGG or MetaCyc, so a group may be only a fragment of its pathway.

Subsystems (reactions, genes):
- Reactions with no subsystem: 101, 107
- Purine metabolism: 69, 76
- Exchange and demand reactions: 49, 0
- Pyrimidine metabolism: 45, 42
- Fatty acid biosynthesis: 40, 18
- Transport: 39, 0
- Glycine, serine and threonine metabolism: 26, 30
- Cysteine and methionine metabolism: 25, 35
- Arginine and proline metabolism: 24, 22
- Glycolysis / Gluconeogenesis: 23, 33
- Glycerophospholipid metabolism: 23, 17
- Ubiquinone and other terpenoid-quinone biosynthesis: 22, 21
- Porphyrin and chlorophyll metabolism: 22, 29
- Lipopolysaccharide biosynthesis: 20, 23
- Alanine, aspartate and glutamate metabolism: 20, 26
- Metabolism of xenobiotics by cytochrome P450: 20, 9
- Phenylalanine, tyrosine and tryptophan biosynthesis: 19, 25
- Amino sugar and nucleotide sugar metabolism: 18, 18
- Folate biosynthesis: 17, 14
- Valine, leucine and isoleucine biosynthesis: 17, 11
- Pentose phosphate pathway: 16, 17
- One carbon pool by folate: 15, 12
- Nicotinate and nicotinamide metabolism: 14, 20
- Pyruvate metabolism: 13, 18
- Pantothenate and CoA biosynthesis: 13, 13
- Phenylalanine metabolism: 12, 14
- Valine, leucine and isoleucine degradation: 12, 5
- Riboflavin metabolism: 11, 10
- Starch and sucrose metabolism: 11, 10
- Citrate cycle (TCA cycle): 11, 15
- Terpenoid backbone biosynthesis: 11, 10
- Histidine metabolism: 11, 15
- Benzoate degradation: 10, 9
- Glutathione metabolism: 10, 11
- Lysine biosynthesis: 10, 14
- Vitamin B6 metabolism: 10, 9
- Nitrogen metabolism: 9, 17
- Methane metabolism: 9, 9
- Aminobenzoate degradation: 9, 11
- Thiamine metabolism: 9, 9
- Tyrosine metabolism: 9, 9
- Glyoxylate and dicarboxylate metabolism: 8, 25
- Fructose and mannose metabolism: 8, 10
- Biotin metabolism: 7, 11
- Tryptophan metabolism: 7, 7
- Fatty Acid Degradation: 7, 8
- Limonene and pinene degradation: 7, 4
- Fatty acid elongation: 7, 1
- Peptidoglycan biosynthesis: 6, 12
- Propanoate metabolism: 6, 8
- Streptomycin biosynthesis: 6, 8
- Glucosinolate biosynthesis: 6, 1
- Pentose and glucuronate interconversions: 5, 6
- Selenocompound metabolism: 5, 22
- beta-Alanine metabolism: 5, 5
- Chlorocyclohexane and chlorobenzene degradation: 5, 2
- Drug metabolism - other enzymes: 5, 5
- Cyanoamino acid metabolism: 5, 4
- Sulfur metabolism: 4, 6
- Chloroalkane and chloroalkene degradation: 4, 6
- Toluene degradation: 4, 3
- Phenylpropanoid biosynthesis: 4, 4
- D-Glutamine and D-glutamate metabolism: 4, 6
- Drug metabolism - cytochrome P450: 4, 9
- Glycerolipid metabolism: 3, 4
- Butanoate metabolism: 3, 2
- fatty acid beta-oxidation II (peroxisome): 3, 3
- Retinol metabolism: 3, 4
- Ether lipid metabolism: 3, 2
- Carotenoid biosynthesis: 3, 2
- Ascorbate and aldarate metabolism: 3, 3
- Taurine and hypotaurine metabolism: 3, 4
- Inositol phosphate metabolism: 3, 3
- Nitrotoluene degradation: 3, 1
- Monoterpenoid biosynthesis: 3, 1
- molybdenum cofactor biosynthesis: 2, 7
- Galactose metabolism: 2, 3
- Fluorobenzoate degradation: 2, 2
- Aminoacyl-tRNA biosynthesis: 2, 3
- Styrene degradation: 2, 3
- Biosynthesis of ansamycins: 2, 2
- Carbon fixation in photosynthetic organisms: 2, 2
- Caprolactam degradation: 2, 2
- D-Alanine metabolism: 2, 2
- Naphthalene degradation: 2, 3
- Arachidonic acid metabolism: 2, 1
- Butirosin and neomycin biosynthesis: 2, 2
- pyoverdine I biosynthesis: 2, 0
- Lipoic acid metabolism: 1, 1
- sulfide oxidation III (persulfide dioxygenase): 1, 1
- Kdo transfer to lipid IVA III (Chlamydia): 1, 3
- Biosynthesis of type II polyketide backbone: 1, 1
- citrate lyase activation: 1, 1
- Carbon fixation pathways in prokaryotes: 1, 1
- Sphingolipid metabolism: 1, 1
- superpathway of seleno-compound metabolism: 1, 2
- pyruvate fermentation to acetate and lactate I: 1, 6
- superpathway of cytosolic glycolysis (plants), pyruvate dehydrogenase and TCA cycle: 1, 6
- Phosphonate and phosphinate metabolism: 1, 1
- Lysine degradation: 1, 1
- cyanate degradation: 1, 4
- superpathway of (Kdo)2-lipid A biosynthesis: 1, 1
- C5-Branched dibasic acid metabolism: 1, 1
- glycerol degradation V: 1, 1
- Biosynthesis of unsaturated fatty acids: 1, 3
- S-methyl-5'-thioadenosine degradation III: 1, 1
- Glycosphingolipid biosynthesis - ganglio series: 1, 2
- unsaturated, even numbered fatty acid beta-oxidation: 1, 1
- N-Glycan biosynthesis: 1, 1
- enterobacterial common antigen biosynthesis: 1, 1
- trehalose degradation I (low osmolarity): 1, 1
- nitrate reduction I (denitrification): 1, 0
- L-lysine biosynthesis I: 1, 0
- iron reduction and absorption: 1, 0
- nitrite-dependent anaerobic methane oxidation: 1, 0
- 1,3-propanediol biosynthesis (engineered): 1, 0

Biomass reaction Biomass Reaction: 0.4 Protein biosynthesis + 0.15 RNA transcription + 0.05 DNA replication + 0.05 Lipid + 0.2 Cofactor Pool + 20 H2O + 20 ATP => Biomass + 20 ADP + 20 Phosphate